A KEGG organism pathway
Organism: Pseudorhizobium flavum (Prokaryotes > Bacteria > Alphaproteobacteria > Pseudorhizobium)
Projected from a reference pathway through KEGG orthologs, so not all of it need apply to this organism.
Only part of this genome's gene assignments is listed here.

[Genes]
  RFYW14_02216: NAD-dependent DNA ligase LigA [K01972; EC 6.5.1.2]
  RFYW14_00090: DNA polymerase I [K02335; EC 2.7.7.7]
  RFYW14_02193: ATP-dependent DNA helicase [K03657; EC 5.6.2.4]
  RFYW14_01874: transcription-repair coupling factor [K03723; EC 5.6.2.4]

The pathway described above: Nucleotide excision repair - Pseudorhizobium flavum
KEGG pathway rfv03420
Class: Genetic Information Processing > Replication and repair
